Thiamine diphosphate biosynthesis in Acinetobacter haemolyticus CIP 64.3 = MTCC 9819

Class: Cofactor biosynthesis. Proteins placed by automatic annotation (unreviewed entries).

Sub-pathway: 4-methyl-5-(2-phosphoethyl)-thiazole from 5-(2-hydroxyethyl)-4-methylthiazole
Step 1 of 1: hydroxyethylthiazole kinase (EC 2.7.1.50). Genes: thiM (F927_02271, N9GJL4)
  5-(2-hydroxyethyl)-4-methylthiazole + ATP = 4-methyl-5-(2-phosphooxyethyl)-thiazole + ADP + H(+) [RHEA:24212]

Sub-pathway: thiamine phosphate from 4-amino-2-methyl-5-diphosphomethylpyrimidine and 4-methyl-5-(2-phosphoethyl)-thiazole
Step 1 of 1: thiamine phosphate synthase (EC 2.5.1.3). Genes: thiE (F927_01911, N9F4Z5)
  4-methyl-5-(2-phosphooxyethyl)-thiazole + 4-amino-2-methyl-5-(diphosphooxymethyl)pyrimidine + H(+) = thiamine phosphate + diphosphate [RHEA:22328]
  2-(2-carboxy-4-methylthiazol-5-yl)ethyl phosphate + 4-amino-2-methyl-5-(diphosphooxymethyl)pyrimidine + 2 H(+) = thiamine phosphate + CO2 + diphosphate [RHEA:47848]
  2-[(2R,5Z)-2-carboxy-4-methylthiazol-5(2H)-ylidene]ethyl phosphate + 4-amino-2-methyl-5-(diphosphooxymethyl)pyrimidine + 2 H(+) = thiamine phosphate + CO2 + diphosphate [RHEA:47844]

Sub-pathway: thiamine diphosphate from thiamine phosphate
Step 1 of 1: thiamine-phosphate kinase (EC 2.7.4.16). Genes: thiL (F927_00897, N9FC63)
  thiamine phosphate + ATP = thiamine diphosphate + ADP [RHEA:15913]

Not placed at a step:
Member: phosphomethylpyrimidine synthase (EC 4.1.99.17). Genes: thiC (F927_02905, N9GGR0)
  5-amino-1-(5-phospho-beta-D-ribosyl)imidazole + S-adenosyl-L-methionine = 4-amino-2-methyl-5-(phosphooxymethyl)pyrimidine + CO + 5'-deoxyadenosine + formate + L-methionine + 3 H(+) [RHEA:24840]
Member: thiazole synthase (EC 2.8.1.10). Genes: thiG (F927_01013, N9GQX4)
  [ThiS sulfur-carrier protein]-C-terminal-Gly-aminoethanethioate + 2-iminoacetate + 1-deoxy-D-xylulose 5-phosphate = [ThiS sulfur-carrier protein]-C-terminal Gly-Gly + 2-[(2R,5Z)-2-carboxy-4-methylthiazol-5(2H)-ylidene]ethyl phosphate + 2 H2O + H(+) [RHEA:26297]
Member: aminopyrimidine aminohydrolase (EC 3.5.99.2). Genes: F927_00796 (N9FCJ7)
  4-amino-5-aminomethyl-2-methylpyrimidine + H2O = 4-amino-5-hydroxymethyl-2-methylpyrimidine + NH4(+) [RHEA:31799]
  thiamine + H2O = 5-(2-hydroxyethyl)-4-methylthiazole + 4-amino-5-hydroxymethyl-2-methylpyrimidine + H(+) [RHEA:17509]
Other members. Genes: F927_01683 (N9GFG2), F927_01764 (N9GFP1)
